beta-Lactam resistance - Devosia polycyclovorans
KEGG pathway dpv01501
Organism: Devosia polycyclovorans (Prokaryotes > Bacteria > Alphaproteobacteria > Devosia)
Projected from a reference pathway through KEGG orthologs, so not all of it need apply to this organism.
Class: Human Diseases > Drug resistance: antimicrobial

Interactions and regulation (reference wiring, genes placed by orthology)
  Key: -> activation, -| inhibition, => induced expression, =| repressed expression, --- binding, -+- dissociation, ..> indirect effect, -/- lost interaction, ... state change.
  blaOXA -| beta-Lactam antibiotics
  beta-Lactam antibiotics -| ACE4RL_01425 [mrcA] group (ACE4RL_01425 [mrcA], ACE4RL_11800 [mrcA], ACE4RL_15380 [mrcA], ACE4RL_18085 [mrcA]); ACE4RL_09100 [ftsI]; ACE4RL_13020 [tolC]
  beta-Lactam antibiotics -> ACE4RL_05220 [oppA] group (ACE4RL_05220 [oppA], ACE4RL_15950 [oppA], ACE4RL_05225 [oppB], ACE4RL_15960 [oppB], ACE4RL_05230 [oppC], ACE4RL_05235 [oppD], ACE4RL_01250 [oppF], ACE4RL_05240 [oppF]) (indirect effect)
  ACE4RL_05220 [oppA] group -> ACE4RL_02070 [nagZ]/ACE4RL_09575 [nagZ] (indirect effect)

Genes
  ACE4RL_02070: glycoside hydrolase family 3 protein [K01207; EC 3.2.1.52]
  ACE4RL_09575: glycoside hydrolase family 3 protein [K01207; EC 3.2.1.52]
  ACE4RL_05220: peptide ABC transporter substrate-binding protein [K15580]
  ACE4RL_15950: ABC transporter substrate-binding protein [K15580]
  ACE4RL_05225: ABC transporter permease [K15581]
  ACE4RL_15960: ABC transporter permease [K15581]
  ACE4RL_05230: ABC transporter permease [K15582]
  ACE4RL_05235: ATP-binding cassette domain-containing protein [K15583]
  ACE4RL_01250: ATP-binding cassette domain-containing protein [K10823]
  ACE4RL_05240: ABC transporter ATP-binding protein [K10823]
  ACE4RL_13020: TolC family outer membrane protein [K12340]
  ACE4RL_01425: PBP1A family penicillin-binding protein [K05366; EC 2.4.99.28, 3.4.16.4]
  ACE4RL_11800: penicillin-binding protein 1A [K05366; EC 2.4.99.28, 3.4.16.4]
  ACE4RL_15380: transglycosylase domain-containing protein [K05366; EC 2.4.99.28, 3.4.16.4]
  ACE4RL_18085: PBP1A family penicillin-binding protein [K05366; EC 2.4.99.28, 3.4.16.4]
  ACE4RL_09100: peptidoglycan D,D-transpeptidase FtsI family protein [K03587; EC 3.4.16.4]
  blaOXA (ACE4RL_00260): (GenBank) class D beta-lactamase [K17838; EC 3.5.2.6]
